IMP biosynthesis via de novo pathway in Bacillus aerolatus

Class: Purine metabolism. Proteins placed by automatic annotation (unreviewed entries).

Sub-pathway: IMP from 5-formamido-1-(5-phospho-D-ribosyl)imidazole-4-carboxamide
Step 1 of 1: IMP cyclohydrolase (EC 3.5.4.10); phosphoribosylaminoimidazolecarboxamide formyltransferase (EC 2.1.2.3). Genes: purH (F9802_14180, A0A6I1FHT5)
  IMP + H2O = 5-formamido-1-(5-phospho-D-ribosyl)imidazole-4-carboxamide [RHEA:18445]
  (6R)-10-formyltetrahydrofolate + 5-amino-1-(5-phospho-beta-D-ribosyl)imidazole-4-carboxamide = 5-formamido-1-(5-phospho-D-ribosyl)imidazole-4-carboxamide + (6S)-5,6,7,8-tetrahydrofolate [RHEA:22192]

Sub-pathway: N(1)-(5-phospho-D-ribosyl)glycinamide from 5-phospho-alpha-D-ribose 1-diphosphate
Step 1 of 2: amidophosphoribosyltransferase (EC 2.4.2.14). Genes: purF (F9802_14165, A0A6I1FCP1)
  5-phospho-beta-D-ribosylamine + L-glutamate + diphosphate = 5-phospho-alpha-D-ribose 1-diphosphate + L-glutamine + H2O [RHEA:14905]
Step 2 of 2: phosphoribosylamine--glycine ligase (EC 6.3.4.13). Genes: purD (F9802_14185, A0A6I1FMP5)
  5-phospho-beta-D-ribosylamine + glycine + ATP = N(1)-(5-phospho-beta-D-ribosyl)glycinamide + ADP + phosphate + H(+) [RHEA:17453]

Sub-pathway: N(2)-formyl-N(1)-(5-phospho-D-ribosyl)glycinamide from N(1)-(5-phospho-D-ribosyl)glycinamide (10-formyl THF route)
Step 1 of 1: phosphoribosylglycinamide formyltransferase 1 (EC 2.1.2.2). Genes: purN (F9802_14175, A0A6I1FGZ0)
  N(1)-(5-phospho-beta-D-ribosyl)glycinamide + (6R)-10-formyltetrahydrofolate = N(2)-formyl-N(1)-(5-phospho-beta-D-ribosyl)glycinamide + (6S)-5,6,7,8-tetrahydrofolate + H(+) [RHEA:15053]

Sub-pathway: 5-amino-1-(5-phospho-D-ribosyl)imidazole from N(2)-formyl-N(1)-(5-phospho-D-ribosyl)glycinamide
Step 1 of 2: phosphoribosylformylglycinamidine synthase (EC 6.3.5.3). Genes: purL (F9802_14160, A0A6I1FCY7), purL (F9802_02090, A0A6I1FNY6), purS (F9802_14150, A0A6I1FSK0)
  N(2)-formyl-N(1)-(5-phospho-beta-D-ribosyl)glycinamide + L-glutamine + ATP + H2O = 2-formamido-N(1)-(5-O-phospho-beta-D-ribosyl)acetamidine + L-glutamate + ADP + phosphate + H(+) [RHEA:17129]
Step 1 of 2: phosphoribosylformylglycinamidine synthase (EC 6.3.5.3); glutaminase (EC 3.5.1.2). Genes: purQ (F9802_14155, A0A6I1FHH4)
  N(2)-formyl-N(1)-(5-phospho-beta-D-ribosyl)glycinamide + L-glutamine + ATP + H2O = 2-formamido-N(1)-(5-O-phospho-beta-D-ribosyl)acetamidine + L-glutamate + ADP + phosphate + H(+) [RHEA:17129]
  L-glutamine + H2O = L-glutamate + NH4(+) [RHEA:15889]
Step 2 of 2: phosphoribosylformylglycinamidine cyclo-ligase (EC 6.3.3.1). Genes: purM (F9802_14170, A0A6I1FCP8)
  2-formamido-N(1)-(5-O-phospho-beta-D-ribosyl)acetamidine + ATP = 5-amino-1-(5-phospho-beta-D-ribosyl)imidazole + ADP + phosphate + H(+) [RHEA:23032]

Sub-pathway: 5-amino-1-(5-phospho-D-ribosyl)imidazole-4-carboxylate from 5-amino-1-(5-phospho-D-ribosyl)imidazole (N5-CAIR route)
Step 1 of 2: 5-(carboxyamino)imidazole ribonucleotide synthase (EC 6.3.4.18). Genes: purK (F9802_14135, A0A6I1FD44)
  5-amino-1-(5-phospho-beta-D-ribosyl)imidazole + hydrogencarbonate + ATP = 5-carboxyamino-1-(5-phospho-D-ribosyl)imidazole + ADP + phosphate + 2 H(+) [RHEA:19317]
Step 2 of 2: 5-(carboxyamino)imidazole ribonucleotide mutase (EC 5.4.99.18). Genes: purE (F9802_14130, A0A6I1FMN2)
  5-carboxyamino-1-(5-phospho-D-ribosyl)imidazole + H(+) = 5-amino-1-(5-phospho-D-ribosyl)imidazole-4-carboxylate [RHEA:13193]

Sub-pathway: 5-amino-1-(5-phospho-D-ribosyl)imidazole-4-carboxamide from 5-amino-1-(5-phospho-D-ribosyl)imidazole-4-carboxylate
Step 1 of 2: phosphoribosylaminoimidazolesuccinocarboxamide synthase (EC 6.3.2.6). Genes: purC (F9802_14145, A0A6I1FCN9), purC (F9802_07335, A0A6I1FMR9)
  5-amino-1-(5-phospho-D-ribosyl)imidazole-4-carboxylate + L-aspartate + ATP = (2S)-2-[5-amino-1-(5-phospho-beta-D-ribosyl)imidazole-4-carboxamido]succinate + ADP + phosphate + 2 H(+) [RHEA:22628]
Step 2 of 2: adenylosuccinate lyase (EC 4.3.2.2). Genes: purB (F9802_14140, A0A6I1FHV0)
  (2S)-2-[5-amino-1-(5-phospho-beta-D-ribosyl)imidazole-4-carboxamido]succinate = 5-amino-1-(5-phospho-beta-D-ribosyl)imidazole-4-carboxamide + fumarate [RHEA:23920]
  N(6)-(1,2-dicarboxyethyl)-AMP = fumarate + AMP [RHEA:16853]

Sub-pathway: formate from 10-formyl-5,6,7,8-tetrahydrofolate
Step 1 of 1: formyltetrahydrofolate deformylase (EC 3.5.1.10). Genes: purU (F9802_07225, A0A6I1FMP4)
  (6R)-10-formyltetrahydrofolate + H2O = (6S)-5,6,7,8-tetrahydrofolate + formate + H(+) [RHEA:19833]
